Pathway: Inositol phosphate metabolism - Acidithiobacillus sulfuriphilus
KEGG pathway asuu00562
Organism: Acidithiobacillus sulfuriphilus (Prokaryotes > Bacteria > other Pseudomonadota > Acidithiobacillus)
Genes are placed on KEGG's reference pathway by orthology. The organism may not use every step.
Only part of this genome's gene assignments is listed here.
Class: Metabolism > Carbohydrate metabolism

[Reactions]
* Glycerone phosphate => D-Glyceraldehyde 3-phosphate. D-Glyceraldehyde 3-phosphate <=> Glycerone phosphate (R01015, EC 5.3.1.1). Catalysed by triosephosphate isomerase (TIM): tpiA (EC580_010795).
